7-cyano-7-deazaguanine biosynthesis in Roseovarius halotolerans

Class: Purine metabolism. Proteins placed by automatic annotation (unreviewed entries).

Member: 6-carboxytetrahydropterin synthase (EC 4.1.2.50). Genes: queD (ROH8110_00546, A0A1X6YE17)
  7,8-dihydroneopterin 3'-triphosphate + H2O = 6-carboxy-5,6,7,8-tetrahydropterin + triphosphate + acetaldehyde + 2 H(+) [RHEA:27966]
Member: 7-carboxy-7-deazaguanine synthase (EC 4.3.99.3). Genes: queE (ROH8110_00547, A0A1X6YDV2)
  6-carboxy-5,6,7,8-tetrahydropterin + H(+) = 7-carboxy-7-carbaguanine + NH4(+) [RHEA:27974]
Member: 7-cyano-7-deazaguanine synthase (EC 6.3.4.20). Genes: queC (ROH8110_00545, A0A1X6YDT8)
  7-carboxy-7-carbaguanine + NH4(+) + 2 ATP = 7-cyano-7-carbaguanine + 2 AMP + 2 diphosphate + 2 H(+) [RHEA:27982]
